Organism: Micromonas commoda
Source: MapMan bin assignment (PLAZA 5.0)

Genes assigned to this bin (1):
- MCO05G091

MapMan bin: RNA processing > pre-mRNA splicing > U2-type-intron-specific major spliceosome > U1 small nuclear ribonucleoprotein particle (snRNP) > protein factor (U1-70K)
Identifier: 16.2.1.1.1
Parent bin: RNA processing > pre-mRNA splicing > U2-type-intron-specific major spliceosome > U1 small nuclear ribonucleoprotein particle (snRNP)
